Organism: Arabidopsis thaliana
Source: MapMan bin assignment (MapMan store resource 532)

Subunit A (1):
- VHA-A (vacuolar ATP synthase subunit A)

Subunit B (3):
VAB3, VAB1, VAB2

Subunit C (1):
DET3

Subunit D (1):
AT3G58730

Subunit E (3):
TUF VHA-E2 VHA-E3

Subunit F (1):
AT4G02620

Subunit G (3):
- VAG2 (vacuolar ATP synthase subunit G2)
- VATG3 (vacuolar ATP synthase G3)
- VMA10 (vacuolar membrane ATPase 10)

Subunit H (1):
- AT3G42050 (vacuolar ATP synthase subunit H family protein)

MapMan bin: Solute transport > primary active transport > V-type ATPase complex > peripheral V1 subcomplex
Identifier: 24.1.1.2
Parent bin: Solute transport > primary active transport > V-type ATPase complex
Child terms with annotated genes: Solute transport > primary active transport > V-type ATPase complex > peripheral V1 subcomplex > subunit A (1); Solute transport > primary active transport > V-type ATPase complex > peripheral V1 subcomplex > subunit B (3); Solute transport > primary active transport > V-type ATPase complex > peripheral V1 subcomplex > subunit C (1); Solute transport > primary active transport > V-type ATPase complex > peripheral V1 subcomplex > subunit D (1); Solute transport > primary active transport > V-type ATPase complex > peripheral V1 subcomplex > subunit E (3); Solute transport > primary active transport > V-type ATPase complex > peripheral V1 subcomplex > subunit F (1); Solute transport > primary active transport > V-type ATPase complex > peripheral V1 subcomplex > subunit G (3); Solute transport > primary active transport > V-type ATPase complex > peripheral V1 subcomplex > subunit H (1)
